# Photosynthesis > CAM/C4 photosynthesis

Organism: Brassica oleracea
Source: MapMan bin assignment (PLAZA 5.0)

Photosynthesis > CAM/C4 photosynthesis > phosphoenolpyruvate (PEP) carboxylase activity (11):
BolC5t33910H, BolC6t38836H, BolC5t29433H, BolC5t31213H, BolC3t17004H, BolC4t22010H, BolC4t28482H, BolC5t34925H, BolC3t21461H, BolC6t36651H, BolC8t48846H

Photosynthesis > CAM/C4 photosynthesis > NAD-dependent malate dehydrogenase (4):
BolC5t29041H, BolC8t46913H, BolC9t55474H, BolC9t57679H

Identifier: 1.4
Parent bin: Photosynthesis
Child terms with annotated genes: Photosynthesis > CAM/C4 photosynthesis > phosphoenolpyruvate (PEP) carboxylase activity (11); Photosynthesis > CAM/C4 photosynthesis > NAD-dependent malate dehydrogenase (4)
